MapMan bin: RNA processing > RNA 3'-end processing > mRNA polyadenylation > Cleavage Factor II (CF-IIm) complex > component Clp1
Species: Carica papaya
Database: MapMan bin assignment (PLAZA 5.0)
Identifier: 16.3.1.5.1
Parent bin: RNA processing > RNA 3'-end processing > mRNA polyadenylation > Cleavage Factor II (CF-IIm) complex

Genes assigned to this bin (1):
- Cpa.g.c42185
